Phosphatidylglycerol biosynthesis in Opisthorchis viverrini

Class: Phospholipid metabolism. Proteins placed by automatic annotation (unreviewed entries).

Sub-pathway: phosphatidylglycerol from CDP-diacylglycerol
Step 1 of 2: CDP-diacylglycerol--glycerol-3-phosphate 1-phosphatidyltransferase (EC 2.7.8.5). Genes: T265_08168 (A0A074ZAC8), X801_09738 (A0A1S8WJ46)
  a CDP-1,2-diacyl-sn-glycerol + sn-glycerol 3-phosphate = a 1,2-diacyl-sn-glycero-3-phospho-(1'-sn-glycero-3'-phosphate) + CMP + H(+) [RHEA:12593]
